Organism: Herbaspirillum seropedicae SmR1. Proteins placed by automatic annotation (unreviewed entries).

Sub-pathway: 7,8-dihydrofolate from 2-amino-4-hydroxy-6-hydroxymethyl-7,8-dihydropteridine diphosphate and 4-aminobenzoate
Step 1 of 2: dihydropteroate synthase (EC 2.5.1.15). Genes: folP (Hsero_1384, D8IP80)
  (7,8-dihydropterin-6-yl)methyl diphosphate + 4-aminobenzoate = 7,8-dihydropteroate + diphosphate [RHEA:19949]
Step 2 of 2: tetrahydrofolate synthase (EC 6.3.2.17); dihydrofolate synthase (EC 6.3.2.12). Genes: folC (Hsero_3289, D8J1Y7)
  (6S)-5,6,7,8-tetrahydrofolyl-(gamma-L-Glu)(n) + L-glutamate + ATP = (6S)-5,6,7,8-tetrahydrofolyl-(gamma-L-Glu)(n+1) + ADP + phosphate + H(+) [RHEA:10580]
  7,8-dihydropteroate + L-glutamate + ATP = 7,8-dihydrofolate + ADP + phosphate + H(+) [RHEA:23584]
  (6R)-5,10-methylenetetrahydrofolyl-(gamma-L-Glu)(n) + L-glutamate + ATP = (6R)-5,10-methylenetetrahydrofolyl-(gamma-L-Glu)(n+1) + ADP + phosphate + H(+) [RHEA:51912]
  10-formyltetrahydrofolyl-(gamma-L-Glu)(n) + L-glutamate + ATP = 10-formyltetrahydrofolyl-(gamma-L-Glu)(n+1) + ADP + phosphate + H(+) [RHEA:51904]

Sub-pathway: 5,6,7,8-tetrahydrofolate from 7,8-dihydrofolate
Step 1 of 1: dihydrofolate reductase (EC 1.5.1.3). Genes: folA (Hsero_3450, D8IPN3)
  (6S)-5,6,7,8-tetrahydrofolate + NADP(+) = 7,8-dihydrofolate + NADPH + H(+) [RHEA:15009]

Not placed at a step:
Other members. Genes: folK (Hsero_0628, D8IYI7)

Pathway: tetrahydrofolate biosynthesis (cofactor biosynthesis) in Herbaspirillum seropedicae SmR1.
